Glycerol degradation via glycerol kinase pathway in Kushneria phosphatilytica

Class: Polyol metabolism. Proteins placed by automatic annotation (unreviewed entries).

Sub-pathway: sn-glycerol 3-phosphate from glycerol
Step 1 of 1: glycerol kinase (EC 2.7.1.30). Genes: glpK (FY550_09060, A0A1S1NXC2)
  glycerol + ATP = sn-glycerol 3-phosphate + ADP + H(+) [RHEA:21644]
